7,8-dihydroneopterin triphosphate biosynthesis in Polycladomyces abyssicola

Class: Cofactor biosynthesis. Proteins placed by automatic annotation (unreviewed entries).

Sub-pathway: 7,8-dihydroneopterin triphosphate from GTP
Step 1 of 1: GTP cyclohydrolase I (EC 3.5.4.16). Genes: folE (JIR001_15610, A0A8D5UFJ5)
  GTP + H2O = 7,8-dihydroneopterin 3'-triphosphate + formate + H(+) [RHEA:17473]
